Glycerolipid metabolism - Lysobacter helvus
KEGG pathway lhx00561
Organism: Lysobacter helvus (Prokaryotes > Bacteria > other Gammaproteobacteria > Lysobacter)
The steps and any description are KEGG's general ones. This genome's genes are matched to them by orthology.
Class: Metabolism > Lipid metabolism

## Acylglycerol degradation (module M00098, partly present)
1. Triacylglycerol => 1,2-Diacyl-sn-glycerol. Triacylglycerol + H2O <=> 1,2-Diacyl-sn-glycerol + Fatty acid (R02250, EC 3.1.1.3). Catalysed by triacylglycerol lipase: LYSHEL_19670.
2. 1,2-Diacyl-sn-glycerol => 1-Acylglycerol. 1,2-Diacyl-sn-glycerol + H2O <=> 1-Acylglycerol + Fatty acid (R02687, EC 3.1.1.3). Catalysed by triacylglycerol lipase: LYSHEL_19670.
3. 1-Acylglycerol => Glycerol. Reaction R01351. No gene is listed for this step.

## Further reactions
- sn-Glycerol 3-phosphate => 1-Acyl-sn-glycerol 3-phosphate. sn-Glycerol 3-phosphate + Acyl-CoA <=> 1-Acyl-sn-glycerol 3-phosphate + CoA (R00851, EC 2.3.1.15). Catalysed by glycerol-3-phosphate O-acyltransferase: plsB (LYSHEL_11990).
- 1-Acyl-sn-glycerol 3-phosphate => Phosphatidate. Phosphatidate + CoA <=> 1-Acyl-sn-glycerol 3-phosphate + Acyl-CoA (R02241, EC 2.3.1.51). Catalysed by 1-acyl-sn-glycerol-3-phosphate acyltransferase: plsC (LYSHEL_07520).
- 1,2-Diacyl-sn-glycerol => Triacylglycerol. Triacylglycerol + CoA <=> 1,2-Diacyl-sn-glycerol + Acyl-CoA (R02251, EC 2.3.1.20). Catalysed by wax synthase / diacylglycerol O-acyltransferase: LYSHEL_29840.
- 1,2-Diacyl-sn-glycerol => Phosphatidate. ATP + 1,2-Diacyl-sn-glycerol <=> ADP + Phosphatidate (R02240, EC 2.7.1.107). Catalysed by diacylglycerol kinase (ATP): dgkA (LYSHEL_05930).
- 1,2-Diacyl-sn-glycerol => 1,2-Diacyl-3-alpha-D-glucosyl-sn-glycerol. UDP-glucose + 1,2-Diacyl-sn-glycerol <=> UDP + 1,2-Diacyl-3-alpha-D-glucosyl-sn-glycerol (R10850, EC 2.4.1.337). Catalysed by 1,2-diacylglycerol 3-alpha-glucosyltransferase: LYSHEL_06410.
- Glycerol <=> D-Glyceraldehyde. Glycerol + NADP+ <=> D-Glyceraldehyde + NADPH + H+ (R01041, EC 1.1.1.2). Catalysed by alcohol dehydrogenase (NADP+): LYSHEL_22400.
